Organism: Gracilimonas mengyeensis. Proteins placed by automatic annotation (unreviewed entries).

Member: acyl phosphate:glycerol-3-phosphate acyltransferase (EC 2.3.1.275). Genes: plsY (SAMN06265219_10859, A0A521DDB8)
  an acyl phosphate + sn-glycerol 3-phosphate = a 1-acyl-sn-glycero-3-phosphate + phosphate [RHEA:34075]
Member: phosphate acyltransferase (EC 2.3.1.274). Genes: plsX (SAMN06265219_10991, A0A521DSV4)
  a fatty acyl-[ACP] + phosphate = an acyl phosphate + holo-[ACP] [RHEA:42292]

Pathway: phospholipid metabolism (lipid metabolism) in Gracilimonas mengyeensis.
